DTDP-L-rhamnose biosynthesis in Alteraurantiacibacter aquimixticola

Class: Carbohydrate biosynthesis. Proteins placed by automatic annotation (unreviewed entries).

Member: dTDP-4-dehydrorhamnose 3,5-epimerase (EC 5.1.3.13). Genes: rfbC (E5222_14645, A0A4T3F2X9)
  dTDP-4-dehydro-6-deoxy-alpha-D-glucose = dTDP-4-dehydro-beta-L-rhamnose [RHEA:16969]
Member: dTDP-4-dehydrorhamnose reductase (EC 1.1.1.133). Genes: rfbD (E5222_14650, A0A4T3EY42)
  dTDP-beta-L-rhamnose + NADP(+) = dTDP-4-dehydro-beta-L-rhamnose + NADPH + H(+) [RHEA:21796]
